Organism: Pedobacter kyungheensis. Proteins placed by automatic annotation (unreviewed entries).

Member: glucuronate isomerase (EC 5.3.1.12). Genes: uxaC (OC25_09395, A0A0C1FS55)
  D-glucuronate = D-fructuronate [RHEA:13049]
  aldehydo-D-galacturonate = keto-D-tagaturonate [RHEA:27702]
Member: mannonate dehydratase (EC 4.2.1.8). Genes: uxuA (OC25_17010, A0A0C1FKM4), uxuA (OC25_08915, A0A0C1FSM3), uxuA (OC25_04415, A0A0C1G6Q7)
  D-mannonate = 2-dehydro-3-deoxy-D-gluconate + H2O [RHEA:20097]

Pathway: pentose and glucuronate interconversion (carbohydrate metabolism) in Pedobacter kyungheensis.
